L-alanine degradation via dehydrogenase pathway in Paenibacillus curdlanolyticus YK9

Class: Amino-acid degradation. Proteins placed by automatic annotation (unreviewed entries).

Sub-pathway: NH(3) and pyruvate from L-alanine
Step 1 of 1: alanine dehydrogenase (EC 1.4.1.1). Genes: PaecuDRAFT_3351 (E0ICG2), PaecuDRAFT_4681 (E0IG90)
  L-alanine + NAD(+) + H2O = pyruvate + NH4(+) + NADH + H(+) [RHEA:18405]
